Reactions with no subsystem in Nanoarchaeum equitans (strain Kin4-M)
Subsystem of Path2Models BMID000000141716, a genome-scale metabolic model of Nanoarchaeum equitans (strain Kin4-M). It holds 32 reactions and 24 genes.

- NADH(2-) + H2O <-> (6S)-6beta-hydroxy-1,4,5,6-tetrahydronicotinamide adenine dinucleotide in the intracellular. MNXR22348_i, no gene assigned.
- NADH(2-) + H2O <-> (6R)-6beta-hydroxy-1,4,5,6-tetrahydronicotinamide adenine dinucleotide in the intracellular. MNXR22349_i, no gene assigned.
- beta-D-ribose <-> aldehydo-D-ribose in the intracellular. MNXR24255_i, no gene assigned.
- H2O + cytidine <-> aldehydo-D-ribose + cytosine in the intracellular. MNXR5507_i (EC 3.2.2.-), no gene assigned.
- ATP + double-stranded DNA <-> a negatively supercoiled DNA + ADP + phosphate in the intracellular. MNXR61838_i (EC 5.99.1.3), encoded by MetaCyc_GJB6_152_MONOMER or MetaCyc_GJB6_574_MONOMER.
- protein polypeptide chain <-> a peptide in the intracellular. MNXR61742_i (EC 3.4.11.15, 3.4.11.20, 3.4.11.21, 3.4.11.3, 3.4.11.6, 3.4.18.1, 3.4.21.-, 3.4.21.1, 3.4.21.10, 3.4.21.100, 3.4.21.102, 3.4.21.103, 3.4.21.106, 3.4.21.107, 3.4.21.108, 3.4.21.109, 3.4.21.112, 3.4.21.117, 3.4.21.118, 3.4.21.12, 3.4.21.19, 3.4.21.2, 3.4.21.20, 3.4.21.25, 3.4.21.26, 3.4.21.3, 3.4.21.34, 3.4.21.35, 3.4.21.36, 3.4.21.37, 3.4.21.39, 3.4.21.4, 3.4.21.48, 3.4.21.49, 3.4.21.50, 3.4.21.53, 3.4.21.57, 3.4.21.59, 3.4.21.61, 3.4.21.62, 3.4.21.63, 3.4.21.64, 3.4.21.65, 3.4.21.66, 3.4.21.67, 3.4.21.70, 3.4.21.71, 3.4.21.76, 3.4.21.78, 3.4.21.79, 3.4.21.80, 3.4.21.81, 3.4.21.82, 3.4.21.90, 3.4.21.91, 3.4.21.92, 3.4.21.93, 3.4.21.94, 3.4.21.96, 3.4.21.97, 3.4.21.99, 3.4.22.1, 3.4.22.10, 3.4.22.15, 3.4.22.16, 3.4.22.2, 3.4.22.25, 3.4.22.27, 3.4.22.3, 3.4.22.30, 3.4.22.31, 3.4.22.32, 3.4.22.33, 3.4.22.34, 3.4.22.35, 3.4.22.37, 3.4.22.38, 3.4.22.39, 3.4.22.41, 3.4.22.42, 3.4.22.43, 3.4.22.44, 3.4.22.46, 3.4.22.47, 3.4.22.48, 3.4.22.50, 3.4.22.51, 3.4.22.52, 3.4.22.6, 3.4.22.67, 3.4.22.7, 3.4.22.8, 3.4.23.1, 3.4.23.12, 3.4.23.16, 3.4.23.18, 3.4.23.19, 3.4.23.2, 3.4.23.20, 3.4.23.21, 3.4.23.22, 3.4.23.23, 3.4.23.24, 3.4.23.25, 3.4.23.26, 3.4.23.28, 3.4.23.29, 3.4.23.3, 3.4.23.30, 3.4.23.31, 3.4.23.32, 3.4.23.34, 3.4.23.40, 3.4.23.41, 3.4.23.42, 3.4.23.44, 3.4.23.47, 3.4.23.49, 3.4.23.5, 3.4.24.1, 3.4.24.11, 3.4.24.12, 3.4.24.15, 3.4.24.17, 3.4.24.18, 3.4.24.20, 3.4.24.21, 3.4.24.22, 3.4.24.23, 3.4.24.24, 3.4.24.25, 3.4.24.26, 3.4.24.27, 3.4.24.28, 3.4.24.29, 3.4.24.30, 3.4.24.31, 3.4.24.33, 3.4.24.34, 3.4.24.35, 3.4.24.36, 3.4.24.37, 3.4.24.38, 3.4.24.39, 3.4.24.40, 3.4.24.41, 3.4.24.42, 3.4.24.43, 3.4.24.44, 3.4.24.45, 3.4.24.46, 3.4.24.47, 3.4.24.48, 3.4.24.49, 3.4.24.50, 3.4.24.51, 3.4.24.52, 3.4.24.53, 3.4.24.54, 3.4.24.6, 3.4.24.60, 3.4.24.61, 3.4.24.62, 3.4.24.63, 3.4.24.65, 3.4.24.66, 3.4.24.67, 3.4.24.69, 3.4.24.72, 3.4.24.73, 3.4.24.74, 3.4.24.78, 3.4.24.81, 3.4.24.83, 3.4.24.85, 3.4.25.1, 5.3.4.1), encoded by MetaCyc_GJB6_549_MONOMER or MetaCyc_GJB6_370_MONOMER.
- H2O + a protein with N-terminal methionine <-> L-methionine zwitterion + a peptide in the intracellular. MNXR61744_i (EC 3.4.11.18), encoded by MetaCyc_GJB6_423_MONOMER.
- H(+) + propane-1,3-diamine + a [protein]-N-(4-aminobutylidene)-lysine <-> N-[(E)-4-ammoniobutylidene]propane-1,3-diaminium + a [protein]-L-lysine in the intracellular. MNXR62976_i, encoded by MetaCyc_GJB6_428_MONOMER.
- H(+) + NADH(2-) + N-[(E)-4-ammoniobutylidene]propane-1,3-diaminium <-> spermidine(3+) + NAD(+) in the intracellular. spermidine:NAD+ oxidoreductase (EC 2.5.1.46), encoded by MetaCyc_GJB6_428_MONOMER.
- H(+) + NADH(2-) + an [eIF5A-precursor]-N-(4-aminobutylidene)-lysine <-> an [eIF5A-precursor]-deoxyhypusine + NAD(+) in the intracellular. [eIF5A-precursor]-deoxyhypusine:NAD+ oxidoreductase (EC 2.5.1.46), encoded by MetaCyc_GJB6_428_MONOMER.
- H(+) + an [eIF5A-precursor]-deoxyhypusine + propane-1,3-diamine <-> spermidine(3+) + an [eIF5A-precursor]-lysine in the intracellular. MNXR19533_i (EC 2.5.1.46), encoded by MetaCyc_GJB6_428_MONOMER.
- an [eIF5A-precursor]-lysine + a [protein]-N-(4-aminobutylidene)-lysine <-> a [protein]-L-lysine + an [eIF5A-precursor]-N-(4-aminobutylidene)-lysine in the intracellular. MNXR62977_i, encoded by MetaCyc_GJB6_428_MONOMER.
- H2O + Asn-tRNA(Asn) <-> 2 H(+) + L-asparagine zwitterion + tRNA(Asn) in the intracellular. MNXR62606_i (EC 3.1.1.29), encoded by MetaCyc_GJB6_260_MONOMER.
- H2O + N-substituted aminoacyl-tRNA <-> an N-substituted amino acid + polynucleotide in the intracellular. MNXR61873_i (EC 3.1.1.29), encoded by MetaCyc_GJB6_260_MONOMER.
- single-stranded DNA <-> a short RNA Segment in the intracellular. MNXR63873_i (EC 2.7.7.-), encoded by MetaCyc_GJB6_361_MONOMER.
- H(+) + ATP + ribonucleoside diphosphate <-> ribonucleoside triphosphate + ADP in the intracellular. ATP:nucleoside-diphosphate phosphotransferase (EC 2.7.4.6), encoded by MetaCyc_GJB6_326_MONOMER.
- diphosphate(3-) + RNA <-> RNA + ribonucleoside triphosphate in the intracellular. MNXR14612_i (EC 2.7.7.48, 2.7.7.6), encoded by MetaCyc_GJB6_220_MONOMER or MetaCyc_GJB6_395_MONOMER or MetaCyc_GJB6_424_MONOMER or MetaCyc_GJB6_167_MONOMER or MetaCyc_GJB6_184_MONOMER or MetaCyc_GJB6_356_MONOMER or MetaCyc_GJB6_452_MONOMER or MetaCyc_GJB6_531_MONOMER or MetaCyc_GJB6_535_MONOMER.
- thioredoxin + ribonucleoside triphosphate <-> thioredoxin disulfide + H2O + 2'-deoxyribonucleoside triphosphate in the intracellular. 2'-Deoxyribonucleoside triphosphate:oxydized-thioredoxin 2'-oxidoreductase (EC 1.17.4.2), encoded by MetaCyc_GJB6_365_MONOMER.
- 2'-deoxyribonucleoside triphosphate + DNA <-> diphosphate(3-) + DNA in the intracellular. Deoxynucleoside triphosphate:DNA deoxynucleotidyltransferase (EC 2.7.7.31, 2.7.7.49, 2.7.7.7), encoded by MetaCyc_GJB6_255_MONOMER or MetaCyc_GJB6_444_MONOMER.
- ATP + a tRNA precursor + 2 CTP(3-) <-> 3 diphosphate(3-) + a tRNA containing a 3' CCA end in the intracellular. MNXR24844_i (EC 2.7.7.72), encoded by MetaCyc_GJB6_163_MONOMER.
- H(+) + N2-dimethylguanine10 in tRNA + S-adenosyl-L-homocysteine <-> S-adenosyl-L-methionine + an N2-methylguanine10 in tRNA in the intracellular. MNXR62590_i, encoded by MetaCyc_GJB6_116_MONOMER.
- H(+) + S-adenosyl-L-homocysteine + an N2-methylguanine10 in tRNA <-> S-adenosyl-L-methionine + a guanine10 in tRNA in the intracellular. MNXR57538_i (EC 2.1.1.214), no gene assigned.
- 2 H(+) + N2-dimethylguanine10 in tRNA + 2 S-adenosyl-L-homocysteine <-> 2 S-adenosyl-L-methionine + a guanine10 in tRNA in the intracellular. MNXR57535_i (EC 2.1.1.213), encoded by MetaCyc_GJB6_116_MONOMER.
- H(+) + diphthine in eEF-2 + S-adenosyl-L-homocysteine <-> S-adenosyl-L-methionine + 2-[3-carboxy-3-(dimethylammonio)propyl]-L-histidine in eEF-2 in the intracellular. MNXR21425_i (EC 2.1.1.98), encoded by MetaCyc_GJB6_447_MONOMER.
- H(+) + S-adenosyl-L-homocysteine + 2-[3-carboxy-3-(dimethylammonio)propyl]-L-histidine in eEF-2 <-> S-adenosyl-L-methionine + 2-[3-carboxy-3-(methylammonio)propyl]-L-histidine in eEF-2 in the intracellular. MNXR21426_i (EC 2.1.1.98), encoded by MetaCyc_GJB6_447_MONOMER.
- H(+) + S-adenosyl-L-homocysteine + 2-[3-carboxy-3-(methylammonio)propyl]-L-histidine in eEF-2 <-> S-adenosyl-L-methionine + 2-(3-carboxy-3-aminopropyl)-L-histidine in eEF-2 in the intracellular. MNXR37393_i (EC 2.1.1.98), encoded by MetaCyc_GJB6_447_MONOMER.
- H(+) + 5'-S-methyl-5'-thioadenosine + 2-(3-carboxy-3-aminopropyl)-L-histidine in eEF-2 <-> S-adenosyl-L-methionine + an L-histidine in eEF-2 in the intracellular. MNXR49457_i, no gene assigned.
- ADP + phosphate + diphthamide in eEF-2 <-> diphthine in eEF-2 + NH4(+) + ATP in the intracellular. MNXR37090_i (EC 6.3.1.14), no gene assigned.
- H(+) + NH4(+) <-> NH4(+) in the intracellular. MNXR24226_i, no gene assigned.
- H2O + dADP + an oxidized NrdH glutaredoxin-like protein <-> ADP + a reduced NrdH glutaredoxin-like protein in the intracellular. MNXR63987_i (EC 1.17.4.-), no gene assigned.
- H2O + dATP + an oxidized flavodoxin <-> ATP + a reduced flavodoxin in the intracellular. MNXR24365_i, no gene assigned.
- glycine + L-tyrosine zwitterion + L-aspartate(1-) + L-lysinium(1+) + L-threonine zwitterion + L-isoleucine zwitterion + L-leucine zwitterion + L-valine zwitterion + L-argininium(1+) + L-asparagine zwitterion + glutamate(1-) + L-glutamine zwitterion + L-proline + L-histidine zwitterion + L-alanine zwitterion + L-serine + L-cysteine zwitterion + L-methionine zwitterion + L-phenylalanine + L-tryptophan zwitterion + AMP + GMP(3-) + CMP + UMP(2-) + dAMP + dGMP(2-) + dCMP(2-) + dTMP + glycogen + ATP -> ADP + phosphate + biomass in the biomass. BIOMASS_REACTION, no gene assigned.